# RNA biosynthesis > transcriptional regulation > transcriptional co-regulator (Pirin)

Organism: Physcomitrium patens
Source: MapMan bin assignment (PLAZA 5.0)

Genes assigned to this bin (3):
- LOC112272757 (uncharacterized LOC112272757)
- LOC112273478 (pirin-like protein)
- LOC112274298 (uncharacterized LOC112274298)

Identifier: 15.5.54
Parent bin: RNA biosynthesis > transcriptional regulation
